Protein homeostasis > protein quality control > smallHsp holdase chaperone activities > class-M-II protein
Arabidopsis thaliana, MapMan bin assignment (PLAZA 5.0)

Identifier: 19.1.8.9
Parent bin: Protein homeostasis > protein quality control > smallHsp holdase chaperone activities

Genes assigned to this bin (1):
- AT1G52560 (HSP20-like chaperones superfamily protein)
